MapMan bin: RNA processing > organelle machinery > RNA modification > C-to-U RNA editing > PPR-type RNA editing factor activities > RNA editing factor (MEF37)
Species: Zea mays
Database: MapMan bin assignment (PLAZA 5.0)
Identifier: 16.11.3.3.4.21
Parent bin: RNA processing > organelle machinery > RNA modification > C-to-U RNA editing > PPR-type RNA editing factor activities

Genes assigned to this bin (1):
- LOC103631696 (pentatricopeptide repeat-containing protein At5g08305)
